Glutathione metabolism in Aliikangiella coralliicola

Class: Sulfur metabolism. Proteins placed by automatic annotation (unreviewed entries).

Member: glutathione gamma-glutamate hydrolase (EC 3.4.19.13); gamma-glutamyltransferase (EC 2.3.2.2). Genes: ggt (FLL46_06390, A0A545UFI7)
  glutathione + H2O = L-cysteinylglycine + L-glutamate [RHEA:28807]
  an S-substituted glutathione + H2O = an S-substituted L-cysteinylglycine + L-glutamate [RHEA:59468]
  an N-terminal (5-L-glutamyl)-[peptide] + an alpha-amino acid = 5-L-glutamyl amino acid + an N-terminal L-alpha-aminoacyl-[peptide] [RHEA:23904]
Member: glutathione gamma-glutamate hydrolase (EC 3.4.19.13); gamma-glutamyltransferase (EC 2.3.2.2). Genes: ggt (FLL46_19650, A0A545U7K2), ggt (FLL46_12895, A0A545UD08)
  an S-substituted glutathione + H2O = an S-substituted L-cysteinylglycine + L-glutamate [RHEA:59468]
  glutathione + H2O = L-cysteinylglycine + L-glutamate [RHEA:28807]
  an N-terminal (5-L-glutamyl)-[peptide] + an alpha-amino acid = 5-L-glutamyl amino acid + an N-terminal L-alpha-aminoacyl-[peptide] [RHEA:23904]
